# Fructose and mannose metabolism - Afipia carboxydohydrogena
KEGG pathway pcax00051
Organism: Afipia carboxydohydrogena (Prokaryotes > Bacteria > Alphaproteobacteria > Afipia)
Genes are placed on KEGG's reference pathway by orthology. The organism may not use every step.
Class: Metabolism > Carbohydrate metabolism

GDP-Man biosynthesis, Fru-6P => GDP-Man (module M01000, complete in this genome)
(1) D-Fructose 6-phosphate <=> D-Mannose 6-phosphate. D-Mannose 6-phosphate <=> D-Fructose 6-phosphate (R00772, EC 5.3.1.8). Catalysed by mannose-1-phosphate guanylyltransferase / mannose-6-phosphate isomerase: AFIC_001078.
(2) D-Mannose 6-phosphate <=> D-Mannose 1-phosphate (R01818, EC 5.4.2.8). Catalysed by phosphomannomutase / phosphoglucomutase: AFIC_000531.
(3) D-Mannose 1-phosphate => GDP-mannose. GTP + D-Mannose 1-phosphate <=> Diphosphate + GDP-mannose (R00885, EC 2.7.7.13). Catalysed by mannose-1-phosphate guanylyltransferase / mannose-6-phosphate isomerase: AFIC_001078.

Further reactions
D-Fructose 1,6-bisphosphate => D-Fructose 6-phosphate. D-Fructose 1,6-bisphosphate + H2O <=> D-Fructose 6-phosphate + Orthophosphate (R00762, EC 3.1.3.11). Catalysed by fructose-1,6-bisphosphatase I: AFIC_002634; fructose-1,6-bisphosphatase II / sedoheptulose-1,7-bisphosphatase: glpX (AFIC_001811).
D-Fructose 1,6-bisphosphate <=> D-Glyceraldehyde 3-phosphate. D-Fructose 1,6-bisphosphate <=> Glycerone phosphate + D-Glyceraldehyde 3-phosphate (R01068, EC 4.1.2.13). Catalysed by fructose-bisphosphate aldolase, class I: AFIC_002838; fructose-bisphosphate aldolase, class II: fba (AFIC_002629).
D-Glyceraldehyde 3-phosphate <=> Glycerone phosphate (R01015, EC 5.3.1.1). Catalysed by triosephosphate isomerase (TIM): tpiA (AFIC_001607).
D-Fructose 1-phosphate <=> Glycerone phosphate + D-Glyceraldehyde (R02568, EC 4.1.2.13). Catalysed by fructose-bisphosphate aldolase, class I: AFIC_002838; fructose-bisphosphate aldolase, class II: fba.
D-Mannose => D-Mannose 6-phosphate. Protein N(pi)-phospho-L-histidine + D-Mannose <=> Protein histidine + D-Mannose 6-phosphate (R02630, EC 2.7.1.191). Catalysed by mannose PTS system EIIA component: AFIC_000513.
L-Fuculose 1-phosphate => (S)-Lactaldehyde + Glycerone phosphate. L-Fuculose 1-phosphate <=> Glycerone phosphate + (S)-Lactaldehyde (R02262, EC 4.1.2.17). Catalysed by L-fuculose-phosphate aldolase: AFIC_002925.

Modules complete in this genome
GDP-Man biosynthesis, Fru-6P => GDP-Man (M01000)
